# Butanoate metabolism - Haloferax gibbonsii
KEGG pathway hgi00650
Organism: Haloferax gibbonsii (Prokaryotes > Archaea > Methanobacteriota > Haloferax)
Derived from the reference map by orthology, which does not show that the pathway is active here.
Only part of this genome's gene assignments is listed here.
Class: Metabolism > Carbohydrate metabolism

## GABA (gamma-Aminobutyrate) shunt (module M00027, partly present)
Step 1: L-Glutamate => 4-Aminobutanoate. Reaction R00261.
Step 2: 4-Aminobutanoate <=> Succinate semialdehyde. 4-Aminobutanoate + 2-Oxoglutarate <=> Succinate semialdehyde + L-Glutamate (R01648, EC 2.6.1.19). Catalysed by 4-aminobutyrate aminotransferase: ABY42_10330, ABY42_14265, ABY42_16880; 4-aminobutyrate aminotransferase / (S)-3-amino-2-methylpropionate transaminase / 5-aminovalerate transaminase: ABY42_15805.
Step 3: Succinate semialdehyde => Succinate. Succinate semialdehyde + NAD+ + H2O <=> Succinate + NADH + H+ (R00713, EC 1.2.1.16). Catalysed by succinate-semialdehyde dehydrogenase / glutarate-semialdehyde dehydrogenase: ABY42_15800. Alternatively: Succinate semialdehyde + NADP+ + H2O <=> Succinate + NADPH + H+ (R00714, EC 1.2.1.16, 1.2.1.79). Catalysed by succinate-semialdehyde dehydrogenase / glutarate-semialdehyde dehydrogenase: ABY42_15800.

## Ketone body biosynthesis, acetyl-CoA => acetoacetate/3-hydroxybutyrate/acetone (module M00088, partly present)
Step 1: Acetyl-CoA <=> Acetoacetyl-CoA. 2 Acetyl-CoA <=> CoA + Acetoacetyl-CoA (R00238, EC 2.3.1.9). Catalysed by acetyl-CoA C-acetyltransferase: ABY42_04005, ABY42_04960, ABY42_17430.
Step 2: Acetoacetyl-CoA + Acetyl-CoA => (S)-3-Hydroxy-3-methylglutaryl-CoA. (S)-3-Hydroxy-3-methylglutaryl-CoA + CoA <=> Acetyl-CoA + H2O + Acetoacetyl-CoA (R01978, EC 2.3.3.10). Catalysed by hydroxymethylglutaryl-CoA synthase: ABY42_12085, ABY42_17435.
Step 3: (S)-3-Hydroxy-3-methylglutaryl-CoA => Acetoacetate + Acetyl-CoA. (S)-3-Hydroxy-3-methylglutaryl-CoA <=> Acetyl-CoA + Acetoacetate (R01360, EC 4.1.3.4). Catalysed by hydroxymethylglutaryl-CoA lyase: ABY42_17655.
Step 4: Acetoacetate <=> (R)-3-Hydroxybutanoate. Reaction R01361.
Step 5: From the product of step 3: Acetoacetate => Acetone. Reaction R01366.

## Further reactions
  Succinate <=> Fumarate. Quinone + Succinate <=> Hydroquinone + Fumarate (R02164, EC 1.3.5.1). Catalysed by succinate dehydrogenase flavoprotein subunit: ABY42_14065; succinate dehydrogenase iron-sulfur subunit: ABY42_14070.
  Pyruvate => (S)-2-Acetolactate. (S)-2-Acetolactate + CO2 <=> 2 Pyruvate (R00226, EC 2.2.1.6). Catalysed by acetolactate synthase I/II/III large subunit: ABY42_07345, ABY42_17460; acetolactate synthase I/III small subunit: ABY42_07340.
  Pyruvate => Acetyl-CoA. 2 Reduced ferredoxin + Acetyl-CoA + CO2 + 2 H+ <=> 2 Oxidized ferredoxin + Pyruvate + CoA (R01196, EC 1.2.7.1, 1.2.7.11). Catalysed by pyruvate ferredoxin oxidoreductase alpha subunit: ABY42_06380; pyruvate ferredoxin oxidoreductase beta subunit: ABY42_06375; 2-oxoglutarate/2-oxoacid ferredoxin oxidoreductase subunit alpha: ABY42_04265; 2-oxoglutarate/2-oxoacid ferredoxin oxidoreductase subunit beta: ABY42_04260.
  Crotonoyl-CoA <=> (S)-3-Hydroxybutanoyl-CoA. (S)-3-Hydroxybutanoyl-CoA <=> Crotonoyl-CoA + H2O (R03026, EC 4.2.1.150). Catalysed by short-chain-enoyl-CoA hydratase: ABY42_06800, ABY42_17445.
  (S)-3-Hydroxybutanoyl-CoA <=> Acetoacetyl-CoA. (S)-3-Hydroxybutanoyl-CoA + NADP+ <=> Acetoacetyl-CoA + NADPH + H+ (R01976, EC 1.1.1.157). Catalysed by 3-hydroxybutyryl-CoA dehydrogenase: ABY42_07030, ABY42_17440.
